S-adenosylmethioninamine biosynthesis in Gluconacetobacter johannae

Class: Amine and polyamine biosynthesis. Proteins placed by automatic annotation (unreviewed entries).

Sub-pathway: S-adenosylmethioninamine from S-adenosyl-L-methionine
Step 1 of 1: adenosylmethionine decarboxylase (EC 4.1.1.50). Genes: speD (HLH21_16060, A0A7W4P509)
  S-adenosyl-L-methionine + H(+) = S-adenosyl 3-(methylsulfanyl)propylamine + CO2 [RHEA:15981]
